A KEGG organism pathway
Organism: Streptomyces mirabilis (Prokaryotes > Bacteria > Actinomycetota > Streptomyces)
The steps and any description are KEGG's general ones. This genome's genes are matched to them by orthology.
Only part of this genome's gene assignments is listed here.

[Interactions and regulation (reference wiring, genes placed by orthology)]
  bla inhibits beta-Lactam antibiotics.
  beta-Lactam antibiotics inhibits SMIR_12485 [mrcA], mrdA and SMIR_28510 [ftsI].
  beta-Lactam antibiotics indirectly activates SMIR_12195 [oppA] group (SMIR_12195 [oppA], SMIR_12225 [oppA], SMIR_12190 [oppB], SMIR_12220 [oppB], SMIR_12185 [oppC], SMIR_12215 [oppC], SMIR_12180 [oppD], SMIR_12210 [oppD], SMIR_12175 [oppF], SMIR_12205 [oppF]).
  beta-Lactam antibiotics activates SMIR_35205 [blaR1].
  SMIR_12195 [oppA] group indirectly activates SMIR_14885 [nagZ].

[Genes]
  SMIR_14885: glycoside hydrolase family 3 protein [K01207; EC 3.2.1.52]
  SMIR_35205: M56 family metallopeptidase [K02172]
  SMIR_28510: cell division protein FtsI (penicillin-binding protein 3) [K03587; EC 3.4.16.4]
  SMIR_12485: penicillin-binding protein 1A [K05366; EC 2.4.99.28, 3.4.16.4]
  mrdA (SMIR_25345): penicillin-binding protein 2 [K05515; EC 3.4.16.4]
  SMIR_12175: dipeptide ABC transporter ATP-binding protein [K10823]
  SMIR_12205: dipeptide ABC transporter ATP-binding protein [K10823]
  SMIR_12195: ABC transporter substrate-binding protein [K15580]
  SMIR_12225: ABC transporter substrate-binding protein [K15580]
  SMIR_12190: ABC transporter permease [K15581]
  SMIR_12220: ABC transporter permease [K15581]
  SMIR_12185: ABC transporter permease [K15582]
  SMIR_12215: ABC transporter permease [K15582]
  SMIR_12180: ABC transporter ATP-binding protein [K15583]
  SMIR_12210: ABC transporter ATP-binding protein [K15583]
  bla (SMIR_19835): beta-lactamase class A [K17836; EC 3.5.2.6]

Name of this pathway: beta-Lactam resistance - Streptomyces mirabilis
KEGG pathway smib01501
Class: Human Diseases > Drug resistance: antimicrobial
